L-tyrosine biosynthesis in Lentibacillus salicampi

Class: Amino-acid biosynthesis. Proteins placed by automatic annotation (unreviewed entries).

Sub-pathway: (4-hydroxyphenyl)pyruvate from prephenate (NAD(+) route)
Step 1 of 1: prephenate dehydrogenase (EC 1.3.1.12). Genes: E4U82_05505 (A0A4Y9AD41)
  prephenate + NAD(+) = 3-(4-hydroxyphenyl)pyruvate + CO2 + NADH [RHEA:13869]
